XMP biosynthesis via de novo pathway in Stylophora pistillata

Class: Purine metabolism. Proteins placed by automatic annotation (unreviewed entries).

Sub-pathway: XMP from IMP
Step 1 of 1: IMP dehydrogenase (EC 1.1.1.205). Genes: IMPDH2 (AWC38_SpisGene16575, A0A2B4RS01), impdh1b (AWC38_SpisGene2106, A0A2B4SWU6)
  IMP + NAD(+) + H2O = XMP + NADH + H(+) [RHEA:11708]
